Organism: Microchloropsis gaditana. Proteins placed by automatic annotation (unreviewed entries).

Sub-pathway: GMP from XMP (L-Gln route)
Step 1 of 1: GMP synthase (glutamine-hydrolyzing) (EC 6.3.5.2). Genes: NGATSA_3005800 (I2CQR9)
  XMP + L-glutamine + ATP + H2O = GMP + L-glutamate + AMP + diphosphate + 2 H(+) [RHEA:11680]

Pathway: GMP biosynthesis (purine metabolism) in Microchloropsis gaditana.
